Organism: Tarenaya hassleriana
Source: PlantRegMap
Method: promoter scan with the factor's binding motif, no further support

Genes with the motif in their promoter (984):
LOC104798327, LOC104798332, LOC104798334, LOC104798350, LOC104798376, LOC104798402, LOC104798428, LOC104798470, LOC104798516, LOC104798518, LOC104798568, LOC104798578, LOC104798591, LOC104798608, LOC104798649, LOC104798770, LOC104798775, LOC104798836, LOC104798859, LOC104798863, LOC104798906, LOC104798908, LOC104798911, LOC104798928, LOC104798954,
LOC104798957, LOC104798968, LOC104798975, LOC104799083, LOC104799117, LOC104799148, LOC104799151, LOC104799190, LOC104799251, LOC104799254, LOC104799255, LOC104799326, LOC104799338, LOC104799372, LOC104799392, LOC104799403, LOC104799443, LOC104799466, LOC104799479, LOC104799557, LOC104799597, LOC104799598, LOC104799611, LOC104799642, LOC104799645,
LOC104799684, LOC104799735, LOC104799759, LOC104799771, LOC104799779, LOC104799781, LOC104799799, LOC104799861, LOC104799878, LOC104799934, LOC104799939, LOC104800035, LOC104800038, LOC104800040, LOC104800048, LOC104800068, LOC104800076, LOC104800085, LOC104800088, LOC104800119, LOC104800194, LOC104800199, LOC104800202, LOC104800221, LOC104800234,
LOC104800236, LOC104800242, LOC104800268, LOC104800273, LOC104800281, LOC104800302, LOC104800327, LOC104800338, LOC104800339, LOC104800352, LOC104800363, LOC104800366, LOC104800383, LOC104800393, LOC104800413, LOC104800424, LOC104800493, LOC104800560, LOC104800629, LOC104800663, LOC104800678, LOC104800686, LOC104800741, LOC104800765, LOC104800812,
LOC104800824, LOC104800846, LOC104800884, LOC104800911, LOC104801001, LOC104801015, LOC104801030, LOC104801084, LOC104801105, LOC104801113, LOC104801126, LOC104801189, LOC104801218, LOC104801237, LOC104801242, LOC104801264, LOC104801276, LOC104801277, LOC104801349, LOC104801355, LOC104801363, LOC104801366, LOC104801437, LOC104801465, LOC104801524,
LOC104801542, LOC104801659, LOC104801740, LOC104801747, LOC104801777, LOC104801887, LOC104801908, LOC104801947, LOC104802008, LOC104802035, LOC104802037, LOC104802049, LOC104802061, LOC104802112, LOC104802120, LOC104802140, LOC104802142, LOC104802163, LOC104802187, LOC104802200, LOC104802202, LOC104802258, LOC104802262, LOC104802270, LOC104802300,
LOC104802317, LOC104802345, LOC104802346, LOC104802354, LOC104802378, LOC104802424, LOC104802433, LOC104802449, LOC104802467, LOC104802509, LOC104802561, LOC104802571, LOC104802643, LOC104802701, LOC104802729, LOC104802784, LOC104802836, LOC104802881, LOC104802886, LOC104802934, LOC104802939, LOC104803044, LOC104803061, LOC104803090, LOC104803224,
LOC104803248, LOC104803250, LOC104803251, LOC104803255, LOC104803285, LOC104803287, LOC104803310, LOC104803321, LOC104803326, LOC104803332, LOC104803333, LOC104803334, LOC104803344, LOC104803361, LOC104803476, LOC104803512, LOC104803538, LOC104803539, LOC104803626, LOC104803638, LOC104803650, LOC104803654, LOC104803659, LOC104803681, LOC104803707,
LOC104803708, LOC104803732, LOC104803760, LOC104803859, LOC104803882, LOC104803910, LOC104803923, LOC104803942, LOC104803967, LOC104803984, LOC104803989, LOC104803990, LOC104804008, LOC104804075, LOC104804080, LOC104804222, LOC104804242, LOC104804243, LOC104804264, LOC104804336, LOC104804375, LOC104804380, LOC104804397, LOC104804398, LOC104804401,
LOC104804403, LOC104804405, LOC104804438, LOC104804445, LOC104804449, LOC104804539, LOC104804542, LOC104804550, LOC104804554, LOC104804663, LOC104804750, LOC104804904, LOC104804906, LOC104804970, LOC104804984, LOC104805014, LOC104805018, LOC104805023, LOC104805056, LOC104805142, LOC104805284, LOC104805347, LOC104805406, LOC104805407, LOC104805414,
LOC104805417, LOC104805464, LOC104805472, LOC104805528, LOC104805559, LOC104805582, LOC104805595, LOC104805677, LOC104805772, LOC104805866, LOC104805917, LOC104805918, LOC104805950, LOC104805962, LOC104805986, LOC104805987, LOC104806012, LOC104806061, LOC104806079, LOC104806081, LOC104806090, LOC104806092, LOC104806109, LOC104806176, LOC104806189,
LOC104806194, LOC104806205, LOC104806206, LOC104806212, LOC104806216, LOC104806231, LOC104806290, LOC104806360, LOC104806502, LOC104806538, LOC104806550, LOC104806560, LOC104806580, LOC104806683, LOC104806687, LOC104806758, LOC104806775, LOC104806792, LOC104806794, LOC104806896, LOC104806915, LOC104806989, LOC104807027, LOC104807036, LOC104807050,
LOC104807110, LOC104807125, LOC104807184, LOC104807243, LOC104807310, LOC104807315, LOC104807369, LOC104807389, LOC104807428, LOC104807458, LOC104807607, LOC104807624, LOC104807639, LOC104807641, LOC104807667, LOC104807668, LOC104807669, LOC104807770, LOC104807788, LOC104807796, LOC104807980, LOC104807996, LOC104808018, LOC104808052, LOC104808061,
LOC104808067, LOC104808137, LOC104808138, LOC104808149, LOC104808277, LOC104808347, LOC104808414, LOC104808453, LOC104808472, LOC104808481, LOC104808516, LOC104808534, LOC104808624, LOC104808648, LOC104808823, LOC104808891, LOC104808905, LOC104808963, LOC104809011, LOC104809033, LOC104809034, LOC104809044, LOC104809075, LOC104809126, LOC104809143,
LOC104809249, LOC104809294, LOC104809340, LOC104809369, LOC104809395, LOC104809423, LOC104809558, LOC104809580, LOC104809590, LOC104809625, LOC104809650, LOC104809677, LOC104809690, LOC104809753, LOC104809763, LOC104809782, LOC104809797, LOC104809814, LOC104809856, LOC104809857, LOC104809898, LOC104809905, LOC104809924, LOC104810005, LOC104810029,
LOC104810032, LOC104810046, LOC104810091, LOC104810145, LOC104810155, LOC104810157, LOC104810228, LOC104810272, LOC104810279, LOC104810310, LOC104810339, LOC104810373, LOC104810376, LOC104810390, LOC104810435, LOC104810453, LOC104810465, LOC104810574, LOC104810637, LOC104810681, LOC104810705, LOC104810715, LOC104810720, LOC104810750, LOC104810757,
LOC104810819, LOC104810847, LOC104810862, LOC104810904, LOC104810911, LOC104810918, LOC104810942, LOC104810959, LOC104810977, LOC104810997, LOC104811158, LOC104811189, LOC104811256, LOC104811293, LOC104811364, LOC104811371, LOC104811407, LOC104811416, LOC104811424, LOC104811449, LOC104811465, LOC104811488, LOC104811527, LOC104811532, LOC104811608,
LOC104811679, LOC104811718, LOC104811725, LOC104811744, LOC104811768, LOC104811827, LOC104811846, LOC104811855, LOC104811870, LOC104811913, LOC104811925, LOC104811953, LOC104811958, LOC104811997, LOC104812001, LOC104812011, LOC104812014, LOC104812036, LOC104812039, LOC104812061, LOC104812064, LOC104812082, LOC104812109, LOC104812146, LOC104812164,
LOC104812181, LOC104812215, LOC104812251, LOC104812281, LOC104812292, LOC104812313, LOC104812392, LOC104812396, LOC104812419, LOC104812420, LOC104812436, LOC104812452, LOC104812455, LOC104812491, LOC104812608, LOC104812641, LOC104812664, LOC104812682, LOC104812715, LOC104812723, LOC104812728, LOC104812773, LOC104812843, LOC104812854, LOC104812858,
LOC104812879, LOC104813011, LOC104813017, LOC104813022, LOC104813036, LOC104813085, LOC104813153, LOC104813220, LOC104813237, LOC104813254, LOC104813275, LOC104813286, LOC104813313, LOC104813341, LOC104813358, LOC104813368, LOC104813390, LOC104813397, LOC104813424, LOC104813444, LOC104813456, LOC104813506, LOC104813618, LOC104813633, LOC104813635,
LOC104813663, LOC104813667, LOC104813700, LOC104813701, LOC104813716, LOC104813723, LOC104813763, LOC104813790, LOC104813803, LOC104813829, LOC104813871, LOC104813933, LOC104814025, LOC104814032, LOC104814051, LOC104814056, LOC104814088, LOC104814113, LOC104814118, LOC104814200, LOC104814257, LOC104814265, LOC104814285, LOC104814313, LOC104814316,
LOC104814388, LOC104814389, LOC104814421, LOC104814422, LOC104814568, LOC104814582, LOC104814643, LOC104814664, LOC104814708, LOC104814755, LOC104814885, LOC104814887, LOC104814907, LOC104814923, LOC104814948, LOC104814998, LOC104815014, LOC104815025, LOC104815060, LOC104815065, LOC104815147, LOC104815174, LOC104815197, LOC104815212, LOC104815321,
LOC104815344, LOC104815377, LOC104815378, LOC104815394, LOC104815404, LOC104815451, LOC104815460, LOC104815491, LOC104815528, LOC104815569, LOC104815584, LOC104815634, LOC104815639, LOC104815660, LOC104815663, LOC104815664, LOC104815677, LOC104815746, LOC104815856, LOC104815865, LOC104815872, LOC104815934, LOC104815935, LOC104815949, LOC104815956,
LOC104815962, LOC104815976, LOC104816025, LOC104816048, LOC104816056, LOC104816073, LOC104816086, LOC104816137, LOC104816184, LOC104816185, LOC104816242, LOC104816243, LOC104816293, LOC104816321, LOC104816329, LOC104816345, LOC104816350, LOC104816401, LOC104816410, LOC104816453, LOC104816496, LOC104816510, LOC104816524, LOC104816532, LOC104816545,
LOC104816566, LOC104816615, LOC104816642, LOC104816672, LOC104816868, LOC104816909, LOC104816926, LOC104817028, LOC104817036, LOC104817043, LOC104817073, LOC104817145, LOC104817146, LOC104817177, LOC104817181, LOC104817207, LOC104817208, LOC104817217, LOC104817271, LOC104817285, LOC104817371, LOC104817454, LOC104817455, LOC104817505, LOC104817509,
LOC104817542, LOC104817594, LOC104817607, LOC104817635, LOC104817648, LOC104817723, LOC104817731, LOC104817735, LOC104817739, LOC104817741, LOC104817743, LOC104817803, LOC104817811, LOC104817844, LOC104817875, LOC104817877, LOC104817888, LOC104817928, LOC104817968, LOC104817994, LOC104818005, LOC104818011, LOC104818025, LOC104818081, LOC104818136,
LOC104818147, LOC104818163, LOC104818184, LOC104818225, LOC104818227, LOC104818238, LOC104818274, LOC104818319, LOC104818386, LOC104818388, LOC104818394, LOC104818410, LOC104818411, LOC104818481, LOC104818601, LOC104818659, LOC104818782, LOC104818809, LOC104818839, LOC104818878, LOC104818888, LOC104818900, LOC104818912, LOC104818930, LOC104818972,
LOC104818973, LOC104819039, LOC104819046, LOC104819062, LOC104819100, LOC104819107, LOC104819152, LOC104819200, LOC104819225, LOC104819247, LOC104819271, LOC104819309, LOC104819325, LOC104819327, LOC104819363, LOC104819387, LOC104819517, LOC104819559, LOC104819608, LOC104819624, LOC104819724, LOC104819728, LOC104819771, LOC104819804, LOC104819973,
LOC104819991, LOC104820024, LOC104820027, LOC104820044, LOC104820087, LOC104820127, LOC104820139, LOC104820160, LOC104820177, LOC104820325, LOC104820341, LOC104820361, LOC104820363, LOC104820365, LOC104820392, LOC104820398, LOC104820405, LOC104820455, LOC104820481, LOC104820509, LOC104820528, LOC104820591, LOC104820596, LOC104820615, LOC104820627,
LOC104820639, LOC104820652, LOC104820668, LOC104820696, LOC104820727, LOC104820759, LOC104820851, LOC104820856, LOC104820860, LOC104820928, LOC104820979, LOC104820997, LOC104820998, LOC104820999, LOC104821016, LOC104821069, LOC104821072, LOC104821091, LOC104821097, LOC104821142, LOC104821174, LOC104821218, LOC104821234, LOC104821265, LOC104821284,
LOC104821316, LOC104821340, LOC104821360, LOC104821396, LOC104821397, LOC104821419, LOC104821422, LOC104821425, LOC104821429, LOC104821433, LOC104821458, LOC104821521, LOC104821664, LOC104821720, LOC104821726, LOC104821758, LOC104821768, LOC104821790, LOC104821839, LOC104821840, LOC104821950, LOC104821968, LOC104822010, LOC104822070, LOC104822085,
LOC104822088, LOC104822109, LOC104822122, LOC104822123, LOC104822178, LOC104822317, LOC104822336, LOC104822402, LOC104822408, LOC104822418, LOC104822437, LOC104822468, LOC104822491, LOC104822494, LOC104822511, LOC104822522, LOC104822548, LOC104822558, LOC104822559, LOC104822669, LOC104822686, LOC104822737, LOC104822755, LOC104822770, LOC104822771,
LOC104822775, LOC104822797, LOC104822824, LOC104822836, LOC104822872, LOC104822904, LOC104822925, LOC104823009, LOC104823074, LOC104823076, LOC104823088, LOC104823189, LOC104823251, LOC104823257, LOC104823261, LOC104823375, LOC104823386, LOC104823409, LOC104823454, LOC104823477, LOC104823511, LOC104823589, LOC104823603, LOC104823704, LOC104823809,
LOC104823815, LOC104823824, LOC104823885, LOC104823943, LOC104823967, LOC104824043, LOC104824054, LOC104824080, LOC104824090, LOC104824096, LOC104824163, LOC104824178, LOC104824180, LOC104824263, LOC104824289, LOC104824317, LOC104824353, LOC104824371, LOC104824382, LOC104824395, LOC104824403, LOC104824423, LOC104824470, LOC104824535, LOC104824578,
LOC104824581, LOC104824617, LOC104824686, LOC104824699, LOC104824730, LOC104824731, LOC104824765, LOC104824862, LOC104824891, LOC104824903, LOC104824934, LOC104824966, LOC104825001, LOC104825014, LOC104825092, LOC104825105, LOC104825106, LOC104825119, LOC104825125, LOC104825145, LOC104825181, LOC104825195, LOC104825222, LOC104825259, LOC104825296,
LOC104825350, LOC104825424, LOC104825442, LOC104825456, LOC104825476, LOC104825490, LOC104825495, LOC104825528, LOC104825561, LOC104825636, LOC104825637, LOC104825706, LOC104825741, LOC104825766, LOC104825776, LOC104825796, LOC104825806, LOC104825817, LOC104825824, LOC104825848, LOC104825887, LOC104825893, LOC104825899, LOC104825913, LOC104825924,
LOC104825962, LOC104825963, LOC104826008, LOC104826055, LOC104826057, LOC104826096, LOC104826114, LOC104826147, LOC104826361, LOC104826423, LOC104826480, LOC104826483, LOC104826499, LOC104826536, LOC104826546, LOC104826549, LOC104826550, LOC104826625, LOC104826643, LOC104826647, LOC104826664, LOC104826721, LOC104826732, LOC104826769, LOC104826816,
LOC104826865, LOC104826882, LOC104826910, LOC104826949, LOC104826955, LOC104826959, LOC104827032, LOC104827034, LOC104827052, LOC104827053, LOC104827057, LOC104827059, LOC104827060, LOC104827085, LOC104827088, LOC104827116, LOC104827134, LOC104827142, LOC104827143, LOC104827213, LOC104827241, LOC104827257, LOC104827310, LOC104827338, LOC104827369,
LOC104827374, LOC104827380, LOC104827382, LOC104827415, LOC104827487, LOC104827540, LOC104827548, LOC104827598, LOC104827634, LOC104827639, LOC104827644, LOC104827650, LOC104827659, LOC104827662, LOC104827673, LOC104827727, LOC104827741, LOC104827742, LOC104827749, TRNAA-AGC, TRNAA-CGC, TRNAA-UGC, TRNAD-GUC, TRNAE-CUC, TRNAG-UCC,
TRNAH-GUG, TRNAI-AAU, TRNAL-AAG, TRNAL-CAG, TRNAM-CAU, TRNAN-GUU, TRNAP-AGG, TRNAR-ACG, TRNAT-AGU

Regulon: LOC104826768 targets
Product: zinc finger CCCH domain-containing protein 36-like
